Glutathione metabolism - Staphylococcus saccharolyticus
KEGG pathway ssac00480
Organism: Staphylococcus saccharolyticus (Prokaryotes > Bacteria > Bacilli > Staphylococcus)
Projected from a reference pathway through KEGG orthologs, so not all of it need apply to this organism.
Class: Metabolism > Metabolism of other amino acids

Reactions
* 5-Oxoproline => L-Glutamate. ATP + 5-Oxoproline + 2 H2O <=> ADP + Orthophosphate + L-Glutamate (R00251, EC 3.5.2.9). Catalysed by 5-oxoprolinase (ATP-hydrolysing) subunit A: pxpA (I6I31_10065).
* Glutathione => Glutathione disulfide. Hydrogen peroxide + 2 Glutathione <=> Glutathione disulfide + 2 H2O (R00274, EC 1.11.1.9). Catalysed by glutathione peroxidase: I6I31_02920, I6I31_08635.
* Glutathione => Cys-Gly + L-Glutamate. Glutathione + H2O <=> Cys-Gly + L-Glutamate (R00494, EC 3.4.19.13). Catalysed by gamma-glutamyltranspeptidase / glutathione hydrolase: I6I31_02435.
* Cys-Gly => Glycine + L-Cysteine. Cys-Gly + H2O <=> L-Cysteine + Glycine (R00899, EC 3.4.11.1). Catalysed by leucyl aminopeptidase: I6I31_07015.
* Glutathione + L-Amino acid => (5-L-Glutamyl)-L-amino acid + Cys-Gly. Glutathione + L-Amino acid <=> Cys-Gly + (5-L-Glutamyl)-L-amino acid (R01262, EC 2.3.2.2). Catalysed by gamma-glutamyltranspeptidase / glutathione hydrolase: I6I31_02435.
* R-S-Glutathione => R-S-Cysteinylglycine + L-Glutamate. R-S-Glutathione + H2O <=> R-S-Cysteinylglycine + L-Glutamate (R03916, EC 2.3.2.2). Catalysed by gamma-glutamyltranspeptidase / glutathione hydrolase: I6I31_02435.
* R-S-Cysteinylglycine => S-Substituted L-cysteine + Glycine. R-S-Cysteinylglycine + H2O <=> S-Substituted L-cysteine + Glycine (R04951, EC 3.4.11.1). Catalysed by leucyl aminopeptidase: I6I31_07015.
* NADP+ => NADPH. Isocitrate + NADP+ <=> 2-Oxoglutarate + CO2 + NADPH + H+ (R00267, EC 1.1.1.42). Catalysed by isocitrate dehydrogenase: icd (I6I31_10445).
* NADP+ => NADPH. 6-Phospho-D-gluconate + NADP+ <=> D-Ribulose 5-phosphate + CO2 + NADPH + H+ (R01528, EC 1.1.1.44). Catalysed by 6-phosphogluconate dehydrogenase: gndA (I6I31_09610).
* NADP+ => NADPH. beta-D-Glucose 6-phosphate + NADP+ <=> D-Glucono-1,5-lactone 6-phosphate + NADPH + H+ (R02736, EC 1.1.1.363, 1.1.1.49). Catalysed by glucose-6-phosphate 1-dehydrogenase: I6I31_09595.
